Lipoprotein metabolism

Organism: Xenopus tropicalis
Source: Reactome R-XTR-174824; GO: plasma lipoprotein particle organization (GO:0071827)

Inferred computationally, by protein orthology, from the curated human pathway; names of forms and residue numbers follow that pathway's proteins.

Part of: Transport of small molecules
Sub-pathways:
- Plasma lipoprotein clearance
- Plasma lipoprotein assembly
- Plasma lipoprotein remodeling

Genes (sub-pathways included) (36): 6744, 7343, A0A6I8T1L6, abca1, abcg1, alb, ap2a1, ap2b1, ap2m1, apoa1, cetp, clta, cltc, hdlbp, lcat, ldlr, lipc, lipg, lmf1, lmf2, lpl, mylip, npc1, npc2, nr1h2, p4hb, pcsk9, pltp, prkaca, rps27a, scarb1, soat1, uba52, ubc, vldlr, zdhhc8